Glyoxylate and dicarboxylate metabolism in Psychrobacter glaciei
Subsystem of Psychrobacter_glaciei_S2_bc02__testmultiplegenomes_RAST_fbamodel_SEED_model (TheMEMOLab/SalmonMicrobialGenomeAtlas_SMGA), a genome-scale metabolic model of Psychrobacter glaciei. It holds 6 reactions and 12 genes.
The model file names no subsystems; reactions are grouped by the subsystem or pathway that their identifiers have in BiGG, VMH, KEGG or MetaCyc, so a group may be only a fragment of its pathway.

1. isocitrate glyoxylate lyase succinate forming (rxn00336_c0), EC 4.1.3.1
   Isocitrate -> Succinate + Glyoxalate  (cytosol_0)
   Genes: Psychrobacter_glaciei_S2_bc02__testmultiplegenomes.RAST.CDS.1191

2. hydrogen-peroxide:hydrogen-peroxide oxidoreductase (rxn00006_c0), EC 1.11.1.21, 1.11.1.6
   2 H2O + O2 -> 2 H2O2  (cytosol_0)
   Genes: (Psychrobacter_glaciei_S2_bc02__testmultiplegenomes.RAST.CDS.104 or Psychrobacter_glaciei_S2_bc02__testmultiplegenomes.RAST.CDS.105) or Psychrobacter_glaciei_S2_bc02__testmultiplegenomes.RAST.CDS.106 or Psychrobacter_glaciei_S2_bc02__testmultiplegenomes.RAST.CDS.2808

3. 10-Formyltetrahydrofolate amidohydrolase (rxn00691_c0), EC 3.5.1.10
   H2O + 10-Formyltetrahydrofolate -> Formate + H+ + Tetrahydrofolate  (cytosol_0)
   Genes: Psychrobacter_glaciei_S2_bc02__testmultiplegenomes.RAST.CDS.1354

4. Formate:NAD+ oxidoreductase (rxn00371_c0), EC 1.17.1.9, 1.2.1.2
   NAD + Formate -> NADH + CO2  (cytosol_0)
   Genes: Psychrobacter_glaciei_S2_bc02__testmultiplegenomes.RAST.CDS.1015

5. L-Glutamate:ferredoxin oxidoreductase (transaminating) (rxn12822_c0), EC 1.4.7.1
   2-Oxoglutarate + L-Glutamine + 2 H+ + 2 Reducedferredoxin -> 2 L-Glutamate + 2 Oxidizedferredoxin  (cytosol_0)
   Genes: Psychrobacter_glaciei_S2_bc02__testmultiplegenomes.RAST.CDS.3150

6. 2-Phosphoglycolate phosphohydrolase (rxn00980_c0), EC 3.1.3.18
   H2O + 2-Phosphoglycolate -> Phosphate + Glycolate  (cytosol_0)
   Genes: (Psychrobacter_glaciei_S2_bc02__testmultiplegenomes.RAST.CDS.1924 or Psychrobacter_glaciei_S2_bc02__testmultiplegenomes.RAST.CDS.1923) or Psychrobacter_glaciei_S2_bc02__testmultiplegenomes.RAST.CDS.2168 or Psychrobacter_glaciei_S2_bc02__testmultiplegenomes.RAST.CDS.2168 or Psychrobacter_glaciei_S2_bc02__testmultiplegenomes.RAST.CDS.2403